One subsystem of EMBL GEMs Marinobacter salarius R9SW1, a genome-scale metabolic model of Marinobacter salarius R9SW1: 11 reactions and 6 genes.
The model file names no subsystems; reactions are grouped by the subsystem or pathway that their identifiers have in BiGG, VMH, KEGG or MetaCyc, so a group may be only a fragment of its pathway.

reaction | equation | compartment | EC | gene rule | PMID
Benzoate 1,2-dioxygenase | H+ + NADH + O2 + Benzoate => NAD+ + Cis-1,2-Dihydroxycyclohexa-3,5-diene-1-carboxylate | cytosol | 1.14.12.10 | (WP_041336289.1 and WP_041336290.1) or (WP_041336287.1 and WP_041336289.1 and WP_041336290.1) | -
1,2-dihydrodihydroxybenzoate dehydrogenase | NAD+ + Cis-1,2-Dihydroxycyclohexa-3,5-diene-1-carboxylate => CO2 + NADH + Catechol | cytosol | 1.3.1.25 | - | -
Catechol 1,2-dioxygenase; | O2 + Catechol => 2 H+ + Cis,cis-Muconate | cytosol | 1.13.11.1 | - | -
Muconate cycloisomerase | H+ + Cis,cis-Muconate <=> Mucolactone | cytosol | 5.5.1.1 | - | -
Mucolactone isomerase | Mucolactone <=> 5-Oxo-4,5-dihydrofuran-2-acetate | cytosol | 5.3.3.4 | - | -
3-oxoadipate enol-lactone hydrolase | H2O + 5-Oxo-4,5-dihydrofuran-2-acetate => H+ + 3-Oxoadipate | cytosol | 3.1.1.24 | MARSALSMR5_RS00015 | -
Coniferyl alcohol dehydrogenase | NAD+ + Coniferol => H+ + NADH + Coniferyl aldehyde | cytosol | - | - | -
Coniferyl aldehyde dehydrogenase | H2O + NAD+ + Coniferyl aldehyde => 2 H+ + NADH + Ferulate | cytosol | 1.2.1.68 | WP_041332508.1 | -
Feruloyl coenzyme A synthetase  AMP forming | ATP + CoA + Ferulate => AMP + Diphosphate + Feruloyl-CoA | cytosol | 6.2.1.34 | - | -
Enoyl coa hydratasealdolase | H2O + Feruloyl-CoA => Acetyl-CoA + Vanillin | cytosol | 4.1.2.41 | - | -
VanillinNAD oxidoreductase | H2O + NAD+ + Vanillin => 2 H+ + NADH + Vanillate | cytosol | 1.2.1.67 | WP_041332845.1 | -

Genes: WP_041336289.1, WP_041336290.1, WP_041336287.1, WP_041332508.1, MARSALSMR5_RS00015, WP_041332845.1

Subsystem: Aromatic Compounds Degradation, B Ketoadipate pathway